Starch and sucrose metabolism - Eucyclogobius newberryi (tidewater goby)
KEGG pathway eny00500
Organism: Eucyclogobius newberryi (tidewater goby) (Eukaryotes > Animals > Fishes > other Teleostei)
The steps and any description are KEGG's general ones. This genome's genes are matched to them by orthology.
Class: Metabolism > Carbohydrate metabolism

Glycogen biosynthesis, glucose-1P => glycogen/starch (module M00854, complete in this genome)
Step 1: D-Glucose 1-phosphate => UDP-glucose. UTP + D-Glucose 1-phosphate <=> Diphosphate + UDP-glucose (R00289, EC 2.7.7.9). Catalysed by UTP--glucose-1-phosphate uridylyltransferase: ugp2b (140351045).
Step 2: UDP-glucose => Amylose. UDP-glucose + Amylose <=> UDP + Amylose (R00292, EC 2.4.1.11). Catalysed by glycogen synthase: gys1 (140357983), gys2 (140367303); glycogenin: gyg1b (140364654), gyg2 (140365081), gyg1a (140370673).
Step 3: From the substrate of step 1: D-Glucose 1-phosphate => ADP-glucose. Reaction R00948. No gene is listed for this step.
Step 4: ADP-glucose => Amylose. Reaction R02421. No gene is listed for this step.
Step 5: Amylose <=> Starch (R02110, EC 2.4.1.18). Catalysed by 1,4-alpha-glucan branching enzyme: gbe1b (140373600).

Glycogen degradation, glycogen => glucose-6P (module M00855, complete in this genome)
Step 1: Starch => D-Glucose 1-phosphate. Starch + Orthophosphate <=> Amylose + D-Glucose 1-phosphate (R02111, EC 2.4.1.1). Catalysed by glycogen phosphorylase: pygma (140360799), pygl (140370285), 140372046; glycogen debranching enzyme: agla (140356752).
Step 2: D-Glucose 1-phosphate <=> D-Glucose 6-phosphate (R08639, EC 5.4.2.2). Catalysed by phosphoglucomutase: pgm1 (140353429), 140356289.

Further reactions
D-Glucose => D-Glucose 6-phosphate. ATP + D-Glucose <=> ADP + D-Glucose 6-phosphate (R00299, EC 2.7.1.1, 2.7.1.2). Catalysed by hexokinase: 140378257; glucokinase: gck (140346880).
D-Glucose 6-phosphate => D-Glucose. D-Glucose 6-phosphate + H2O <=> D-Glucose + Orthophosphate (R00303, EC 3.1.3.9). Catalysed by glucose-6-phosphatase: g6pc3 (140368832), g6pc1a.2 (140368955), g6pc1a.1 (140369183).
alpha,alpha-Trehalose => D-Glucose. alpha,alpha-Trehalose + H2O <=> 2 D-Glucose (R00010, EC 3.2.1.28). Catalysed by alpha,alpha-trehalase: treh (140366701).
D-Glucose 6-phosphate <=> D-Fructose 6-phosphate (R00771, EC 5.3.1.9). Catalysed by glucose-6-phosphate isomerase: 140348739, gpib (140381085).
D-Glucose 1-phosphate => alpha-D-Glucose 1,6-bisphosphate. 3-Phospho-D-glyceroyl phosphate + D-Glucose 1-phosphate <=> 3-Phospho-D-glycerate + alpha-D-Glucose 1,6-bisphosphate (R01660, EC 2.7.1.106). Catalysed by glucose-1,6-bisphosphate synthase: pgm2l1 (140377114).
Cellobiose => D-Glucose. Cellobiose + H2O <=> 2 D-Glucose (R00306, EC 3.2.1.21). Catalysed by beta-glucosidase: gba3 (140354545), 140372391.
Cellodextrin => Cellobiose + D-Glucose. Cellodextrin + (n-2) H2O <=> (n-2) D-Glucose + Cellobiose (R02887, EC 3.2.1.21). Catalysed by beta-glucosidase: gba3, 140372391.
Starch => D-Glucose. Starch + H2O <=> D-Glucose + Starch (R01790, EC 3.2.1.3). Catalysed by maltase-glucoamylase: si (140372515).
Starch <=> Dextrin + Maltose (R02112, EC 3.2.1.1). Catalysed by alpha-amylase: 140356032.
Maltose => D-Glucose. Maltose + H2O <=> 2 D-Glucose (R00028, EC 3.2.1.20). Catalysed by maltase-glucoamylase: si; lysosomal alpha-glucosidase: gaa (140358507), gaa2 (140378289); neutral alpha-glucosidase C: ganc (140370928).
Dextrin => D-Glucose. Dextrin + H2O <=> D-Glucose + Dextrin (R01791, EC 3.2.1.3). Catalysed by maltase-glucoamylase: si.
Maltodextrin => Maltose. Maltodextrin + H2O <=> Maltose (R11262, EC 3.2.1.1). Catalysed by alpha-amylase: 140356032.
UDP-glucose => D-Glucose 1-phosphate. UDP-glucose + H2O <=> UMP + D-Glucose 1-phosphate (R00287, EC 3.6.1.9). Catalysed by ectonucleotide pyrophosphatase/phosphodiesterase family member 1/3: enpp1 (140355878), 140362235.
Sucrose => D-Glucose + D-Fructose. Sucrose + H2O <=> D-Fructose + D-Glucose (R00801, EC 3.2.1.20). Catalysed by maltase-glucoamylase: si; lysosomal alpha-glucosidase: gaa, gaa2; neutral alpha-glucosidase C: ganc.
D-Fructose => D-Fructose 6-phosphate. ATP + D-Fructose <=> ADP + D-Fructose 6-phosphate (R00760, EC 2.7.1.1). Catalysed by hexokinase: 140378257.
beta-D-Glucoside => D-Glucose. beta-D-Glucoside + H2O <=> D-Glucose + ROH (R03527, EC 3.2.1.21). Catalysed by beta-glucosidase: gba3, 140372391.

Other genes on the map
pgm2 (140377639): phosphoglucomutase / phosphopentomutase [K15779; EC 5.4.2.2, 5.4.2.7]

Modules complete in this genome
Glycogen degradation, glycogen => glucose-6P (M00855)
Glycogen biosynthesis, glucose-1P => glycogen/starch (M00854)
